A KEGG organism pathway
Organism: Lactiplantibacillus pentosus (Prokaryotes > Bacteria > Bacilli > Lactiplantibacillus)
Genes are placed on KEGG's reference pathway by orthology. The organism may not use every step.

Genes:
  BB562_07065: single-stranded-DNA-specific exonuclease RecJ [K07462; EC 3.1.-.-]
  BB562_00040: single-stranded DNA-binding protein [K03111]
  BB562_07200: single-stranded DNA-binding protein [K03111]
  BB562_00020: DNA replication/repair protein RecF [K03629]
  BB562_07775: DNA repair protein RecO [K03584]
  BB562_13550: recombination protein RecR [K06187]
  BB562_06005: recombinase RecA [K03553]
  BB562_09840: DNA polymerase I [K02335; EC 2.7.7.7]
  BB562_06050: Holliday junction DNA helicase RuvA [K03550]
  BB562_06055: Holliday junction DNA helicase RuvB [K03551; EC 5.6.2.4]
  BB562_09295: ATP-dependent DNA helicase RecG [K03655; EC 5.6.2.4]
  BB562_06735: exodeoxyribonuclease V subunit alpha [K03581; EC 3.1.11.5]
  dnaE (BB562_08075): DNA polymerase III subunit alpha [K02337; EC 2.7.7.7]
  polC (BB562_07500): PolC-type DNA polymerase III [K03763; EC 2.7.7.7]
  BB562_00010: DNA polymerase III subunit beta [K02338; EC 2.7.7.7]
  BB562_13560: DNA polymerase III subunit gamma/tau [K02343; EC 2.7.7.7]
  BB562_06890: DNA polymerase III subunit delta [K02340; EC 2.7.7.7]
  BB562_13530: DNA polymerase III subunit delta' [K02341; EC 2.7.7.7]
  BB562_10975: hypothetical protein [K02342; EC 2.7.7.7]
  BB562_13000: exonuclease [K02342; EC 2.7.7.7]
  BB562_09350: primosomal protein N' [K04066; EC 5.6.2.4]

Name of this pathway: Homologous recombination - Lactiplantibacillus pentosus
KEGG pathway lpg03440
Class: Genetic Information Processing > Replication and repair

Homologous recombination (HR) is essential for the accurate repair of DNA double-strand breaks (DSBs), potentially lethal lesions. HR takes place in the late S-G2 phase of the cell cycle and involves the generation of a single-stranded region of DNA, followed by strand invasion, formation of a Holliday junction, DNA synthesis using the intact strand as a template, branch migration and resolution. It is investigated that RecA/Rad51 family proteins play a central role. The breast cancer susceptibility protein Brca2 and the RecQ helicase BLM (Bloom syndrome mutated) are tumor suppressors that maintain genome integrity, at least in part, through HR.
